L-arginine degradation via AST pathway in Caballeronia mineralivorans PML1(12)

Class: Amino-acid degradation. Proteins placed by automatic annotation (unreviewed entries).

Sub-pathway: L-glutamate and succinate from L-arginine
Step 2 of 5: N-succinylarginine dihydrolase (EC 3.5.3.23). Genes: astB (EOS_42190, A0A0J1CIJ9)
  N(2)-succinyl-L-arginine + 2 H2O + 2 H(+) = N(2)-succinyl-L-ornithine + 2 NH4(+) + CO2 [RHEA:19533]
Step 4 of 5: succinylglutamate-semialdehyde dehydrogenase (EC 1.2.1.71). Genes: astD (EOS_42195, A0A0J1CHZ4)
  N-succinyl-L-glutamate 5-semialdehyde + NAD(+) + H2O = N-succinyl-L-glutamate + NADH + 2 H(+) [RHEA:10812]
Step 5 of 5: succinylglutamate desuccinylase (EC 3.5.1.96). Genes: astE (EOS_42185, A0A0J1CHS3)
  N-succinyl-L-glutamate + H2O = L-glutamate + succinate [RHEA:15169]
